Organism: Actinidia chinensis
Source: MapMan bin assignment (PLAZA 5.0)

Coat protein I (COPI) coatomer machinery (17):
Actinidia00563, Actinidia25200, Actinidia21871, Actinidia08972, Actinidia01799, Actinidia26047, Actinidia32352, Actinidia19495, Actinidia02237, Actinidia31378, Actinidia26175, Actinidia39101, Actinidia16739, Actinidia00519, Actinidia01610, Actinidia07476, Actinidia06426

Protein cargo receptor activities (17):
Actinidia00535 Actinidia03332 Actinidia03807 Actinidia09927 Actinidia10309 Actinidia11418 Actinidia16463 Actinidia17810 Actinidia18701 Actinidia25735 Actinidia27888 Actinidia29258 Actinidia30758 Actinidia35326 Actinidia35605 Actinidia36572 Actinidia38077

Tethering (25):
Actinidia34248, Actinidia24695, Actinidia31780, Actinidia01052, Actinidia15838, Actinidia30566, Actinidia33035, Actinidia05573, Actinidia03942, Actinidia22485, Actinidia24492, Actinidia08007, Actinidia29326, Actinidia22096, Actinidia12538, Actinidia08674, Actinidia04908, Actinidia25587, Actinidia03557, Actinidia12539, Actinidia01255, Actinidia09755, Actinidia25071, Actinidia32787, Actinidia04907

MapMan bin: Vesicle trafficking > Golgi-ER retrograde trafficking
Identifier: 22.2
Parent bin: Vesicle trafficking
Child terms with annotated genes: Vesicle trafficking > Golgi-ER retrograde trafficking > Coat protein I (COPI) coatomer machinery (17); Vesicle trafficking > Golgi-ER retrograde trafficking > protein cargo receptor activities (17); Vesicle trafficking > Golgi-ER retrograde trafficking > vesicle tethering (25)
